Organism: Mus musculus (translated from human by orthology)

Regulation collected from pathway and interaction resources:
Cdk1 (Cyclin-dependent kinase 1) activates [this gene product] [PhosphoSite, REACH, RLIMS-P, SIGNOR, Sparser, iPTMnet; PMID 26141949]
Flt3 inhibits [this gene product] [SIGNOR; PMID 34289383]
Binding partners, no direction known: Dnm1l [HPRD, SPIKE; PMID 16169070]; Pex5 [HPRD, SPIKE; PMID 16189514]

Target: Sirt3
Identifier: Q8R104
Protein name: NAD-dependent protein deacetylase sirtuin-3